Pathway: Vitamin B6 metabolism - Paraburkholderia acidisoli
KEGG pathway pacs00750
Organism: Paraburkholderia acidisoli (Prokaryotes > Bacteria > Betaproteobacteria > Paraburkholderia)
Genes are placed on KEGG's reference pathway by orthology. The organism may not use every step.
Class: Metabolism > Metabolism of cofactors and vitamins

Pyridoxal phosphate biosynthesis, erythrose-4P => pyridoxal-P (module M00124, partly present):
(1) D-Erythrose 4-phosphate <=> 4-Phospho-D-erythronate. Reaction R01825. No gene is listed for this step.
(2) 4-Phospho-D-erythronate <=> 2-Oxo-3-hydroxy-4-phosphobutanoate. Reaction R04210. No gene is listed for this step.
(3) 2-Oxo-3-hydroxy-4-phosphobutanoate <=> O-Phospho-4-hydroxy-L-threonine. O-Phospho-4-hydroxy-L-threonine + 2-Oxoglutarate <=> 2-Oxo-3-hydroxy-4-phosphobutanoate + L-Glutamate (R05085, EC 2.6.1.52). Catalysed by phosphoserine aminotransferase: serC (FAZ98_09825).
(4) O-Phospho-4-hydroxy-L-threonine => 2-Amino-3-oxo-4-phosphonooxybutyrate. O-Phospho-4-hydroxy-L-threonine + NAD+ <=> 2-Amino-3-oxo-4-phosphonooxybutyrate + NADH + H+ (R05681, EC 1.1.1.262). Catalysed by 4-hydroxythreonine-4-phosphate dehydrogenase: pdxA (FAZ98_11600).
(5) 2-Amino-3-oxo-4-phosphonooxybutyrate => 3-Amino-2-oxopropyl phosphate. 2-Amino-3-oxo-4-phosphonooxybutyrate <=> 3-Amino-2-oxopropyl phosphate + CO2 (R07406, EC 1.1.1.262). Catalysed by 4-hydroxythreonine-4-phosphate dehydrogenase: pdxA.
(6) 3-Amino-2-oxopropyl phosphate => Pyridoxine phosphate. 3-Amino-2-oxopropyl phosphate + 1-Deoxy-D-xylulose 5-phosphate <=> Pyridoxine phosphate + Orthophosphate + 2 H2O (R05838, EC 2.6.99.2). Catalysed by pyridoxine 5-phosphate synthase: pdxJ (FAZ98_09270).
(7) Pyridoxine phosphate => Pyridoxal phosphate. Pyridoxine phosphate + Oxygen <=> Hydrogen peroxide + Pyridoxal phosphate (R00278, EC 1.4.3.5). Catalysed by pyridoxamine 5'-phosphate oxidase: pdxH (FAZ98_02590), FAZ98_35180.

Further reactions:
* O-Phospho-4-hydroxy-L-threonine => 4-Hydroxy-L-threonine. O-Phospho-4-hydroxy-L-threonine + H2O <=> 4-Hydroxy-L-threonine + Orthophosphate (R05086, EC 4.2.3.1). Catalysed by threonine synthase: FAZ98_07520.
* Pyridoxine <=> Pyridoxal. Pyridoxine + NADP+ <=> Pyridoxal + NADPH + H+ (R01708, EC 1.1.1.65). Catalysed by pyridoxine 4-dehydrogenase: FAZ98_31040.
* Pyridoxal => Pyridoxal phosphate. ATP + Pyridoxal <=> ADP + Pyridoxal phosphate (R00174, EC 2.7.1.35). Catalysed by pyridoxine kinase: pdxY (FAZ98_08540).
* Pyridoxal phosphate => Pyridoxal. Pyridoxal phosphate + H2O <=> Pyridoxal + Orthophosphate (R00173, EC 3.1.3.74). Catalysed by sugar-phosphatase / pyridoxal phosphatase: FAZ98_13730.
* Pyridoxine <=> Pyridoxal. Pyridoxine + Oxygen <=> Pyridoxal + Hydrogen peroxide (R01711, EC 1.4.3.5). Catalysed by pyridoxamine 5'-phosphate oxidase: pdxH, FAZ98_35180.
* Pyridoxine => Pyridoxine phosphate. ATP + Pyridoxine <=> ADP + Pyridoxine phosphate (R01909, EC 2.7.1.35). Catalysed by pyridoxine kinase: pdxY.
* Pyridoxine phosphate => Pyridoxine. Pyridoxine + Orthophosphate <=> Pyridoxine phosphate + H2O (R01911, EC 3.1.3.74). Catalysed by sugar-phosphatase / pyridoxal phosphatase: FAZ98_13730.
* Pyridoxamine phosphate => Pyridoxal phosphate. Pyridoxamine phosphate + H2O + Oxygen <=> Pyridoxal phosphate + Ammonia + Hydrogen peroxide (R00277, EC 1.4.3.5). Catalysed by pyridoxamine 5'-phosphate oxidase: pdxH, FAZ98_35180.
* Pyridoxamine <=> Pyridoxal. Pyridoxamine + H2O + Oxygen <=> Pyridoxal + Ammonia + Hydrogen peroxide (R01710, EC 1.4.3.5). Catalysed by pyridoxamine 5'-phosphate oxidase: pdxH, FAZ98_35180.
* Pyridoxamine => Pyridoxamine phosphate. ATP + Pyridoxamine <=> ADP + Pyridoxamine phosphate (R02493, EC 2.7.1.35). Catalysed by pyridoxine kinase: pdxY.
